# Cytoskeleton > actin and tubulin folding > post-CCT Tubulin folding pathway

Organism: Galdieria sulphuraria
Source: MapMan bin assignment (Mercator4 X4, Ensembl Plants 39)

Cytoskeleton > actin and tubulin folding > post-CCT Tubulin folding pathway > TFC tubulin folding cofactors (5):
Gasu_10520 Gasu_12360 Gasu_33130 Gasu_34260 Gasu_52700

Cytoskeleton > actin and tubulin folding > post-CCT Tubulin folding pathway > ARL2 tubulin folding cofactor (1):
Gasu_56450

Identifier: 20.3.3
Parent bin: Cytoskeleton > actin and tubulin folding
Child terms with annotated genes: Cytoskeleton > actin and tubulin folding > post-CCT Tubulin folding pathway > TFC tubulin folding cofactors (5); Cytoskeleton > actin and tubulin folding > post-CCT Tubulin folding pathway > ARL2 tubulin folding cofactor (1)
